One subsystem of Xam_BiGG_minimal_media (davidoctaviobotero/Xpm_metabolic_model), a genome-scale metabolic model of Xanthomonas phaseoli pv. manihotis str. CIO151: 39 reactions and 40 genes.
The model file names no subsystems; reactions are grouped by the subsystem or pathway that their identifiers have in BiGG, VMH, KEGG or MetaCyc, so a group may be only a fragment of its pathway.

1. 3-oxoacyl-[acyl-carrier-protein] reductase (n-C10:0), EC 1.1.1.100, 2.3.1.-, 2.3.1.85
   Nicotinamide adenine dinucleotide phosphate - reduced + 3-Oxodecanoyl-[acyl-carrier protein] + H+ <=> Nicotinamide adenine dinucleotide phosphate + (R)-3-Hydroxydecanoyl-[acyl-carrier protein]  (cytosol)
   Genes: 1185660.4.peg.4522 or 1185660.4.peg.1143 or 1185660.4.peg.409 or 1185660.4.peg.401 or 1185660.4.peg.3578 or 1185660.4.peg.1112 or 1185660.4.peg.3753

2. 3-oxoacyl-[acyl-carrier-protein] reductase (n-C12:0), EC 1.1.1.100, 2.3.1.-, 2.3.1.85
   Nicotinamide adenine dinucleotide phosphate - reduced + H+ + 3-Oxododecanoyl-[acyl-carrier protein] <=> Nicotinamide adenine dinucleotide phosphate + (R)-3-Hydroxydodecanoyl-[acyl-carrier protein]  (cytosol)
   Genes: 1185660.4.peg.3753 or 1185660.4.peg.1112 or 1185660.4.peg.401 or 1185660.4.peg.409 or 1185660.4.peg.4522 or 1185660.4.peg.1143 or 1185660.4.peg.3578

3. 3-oxoacyl-[acyl-carrier-protein] reductase (n-C6:0), EC 1.1.1.100, 2.3.1.-, 2.3.1.85
   Nicotinamide adenine dinucleotide phosphate - reduced + H+ + 3-Oxohexanoyl-[acyl-carrier protein] <=> (R)-3-Hydroxyhexanoyl-[acyl-carrier protein] + Nicotinamide adenine dinucleotide phosphate  (cytosol)
   Genes: 1185660.4.peg.4522 or 1185660.4.peg.1143 or 1185660.4.peg.409 or 1185660.4.peg.401 or 1185660.4.peg.3578 or 1185660.4.peg.3753 or 1185660.4.peg.1112

4. 3-oxoacyl-[acyl-carrier-protein] reductase (n-C8:0), EC 1.1.1.100, 2.3.1.-, 2.3.1.85
   Nicotinamide adenine dinucleotide phosphate + (R)-3-Hydroxyoctanoyl-[acyl-carrier protein] <=> 3-Oxooctanoyl-[acyl-carrier protein] + Nicotinamide adenine dinucleotide phosphate - reduced + H+  (cytosol)
   Genes: 1185660.4.peg.1112 or 1185660.4.peg.3753 or 1185660.4.peg.3578 or 1185660.4.peg.401 or 1185660.4.peg.409 or 1185660.4.peg.1143 or 1185660.4.peg.4522

5. D-alanine-D-alanine ligase (reversible), EC 6.3.2.4
   ATP C10H12N5O13P3 + 2 D-Alanine => H+ + ADP C10H12N5O10P2 + Phosphate + D-Alanyl-D-alanine  (cytosol)
   Genes: unknown gene

6. UDP-N-acetylmuramoyl-L-alanyl-D-glutamyl-meso-2,6-diaminopimeloyl-D-alanyl-D-alanine synthetase, EC 6.3.2.10
   ATP C10H12N5O13P3 + D-Alanyl-D-alanine + UDP-N-acetylmuramoyl-L-alanyl-D-gamma-glutamyl-meso-2,6-diaminopimelate => H+ + ADP C10H12N5O10P2 + UDP-N-acetylmuramoyl-L-alanyl-D-glutamyl-meso-2,6-diaminopimeloyl-D-alanyl-D-alanine + Phosphate  (cytosol)
   Genes: 1185660.4.peg.818

7. Phospho-N-acetylmuramoyl-pentapeptide-transferase (meso-2,6-diaminopimelate), EC 2.7.8.13
   UDP-N-acetylmuramoyl-L-alanyl-D-glutamyl-meso-2,6-diaminopimeloyl-D-alanyl-D-alanine + Undecaprenyl phosphate <=> UMP C9H11N2O9P + Undecaprenyl-diphospho-N-acetylmuramoyl-L-alanyl-D-glutamyl-meso-2,6-diaminopimeloyl-D-alanyl-D-alanine  (cytosol)
   Genes: 1185660.4.peg.819

8. UDP-N-acetylglucosamine-N-acetylmuramyl-(pentapeptide)pyrophosphoryl-undecaprenol N-acetylglucosamine transferase, EC 2.4.1.227
   Undecaprenyl-diphospho-N-acetylmuramoyl-(N-acetylglucosamine)-L-ala-D-glu-meso-2,6-diaminopimeloyl-D-ala-D-ala + UDP C9H11N2O12P2 + H+ <=> UDP-N-acetyl-D-glucosamine + Undecaprenyl-diphospho-N-acetylmuramoyl-L-alanyl-D-glutamyl-meso-2,6-diaminopimeloyl-D-alanyl-D-alanine  (cytosol)
   Genes: 1185660.4.peg.820

9. UDP-N-acetylglucosamine 1-carboxyvinyltransferase, EC 2.5.1.7
   UDP-N-acetyl-3-O-(1-carboxyvinyl)-D-glucosamine + Phosphate <=> UDP-N-acetyl-D-glucosamine + Phosphoenolpyruvate  (cytosol)
   Genes: 1185660.4.peg.2692

10. UDP-N-acetylglucosamine diphosphorylase, EC 2.7.7.23
   UDP-N-acetyl-D-glucosamine + Diphosphate <=> UTP C9H11N2O15P3 + N-Acetyl-D-glucosamine 1-phosphate + H+  (cytosol)
   Genes: 1185660.4.peg.3717 and 1185660.4.peg.3717

11. UTP-glucose-1-phosphate uridylyltransferase (irreversible), EC 2.7.7.64, 2.7.7.9
   Diphosphate + UDPglucose <=> UTP C9H11N2O15P3 + H+ + D-Glucose 1-phosphate  (cytosol)
   Genes: 1185660.4.peg.2398

12. Glucose-1-phosphate thymidylyltransferase, EC 2.7.7.24
   DTDPglucose + Diphosphate <=> DTTP C10H13N2O14P3 + H+ + D-Glucose 1-phosphate  (cytosol)
   Genes: 1185660.4.peg.3421

13. CDP glucose 4 6 dehydratase, EC 4.2.1.45
   CDP-glucose => H2O + CDP-4-dehydro-6-deoxy-D-glucose  (cytosol)
   Genes: 1185660.4.peg.1496

14. Enoyl-[acyl-carrier-protein] reductase (NADPH) (n-C10:0), EC 2.3.1.86
   Trans-Dec-2-enoyl-[acyl-carrier protein] + Nicotinamide adenine dinucleotide phosphate - reduced + H+ => Decanoyl-ACP (n-C10:0ACP) + Nicotinamide adenine dinucleotide phosphate  (cytosol)
   Genes: 1185660.4.peg.375

15. Fatty-acyl-ACP hydrolase, EC 3.1.2.21
   H+ + ACP + Decanoate (n-C10:0) <=> H2O + Decanoyl-ACP (n-C10:0ACP)  (cytosol)
   Genes: 1185660.4.peg.769

16. Enoyl-[acyl-carrier-protein] reductase (NADPH) (n-C12:0), EC 2.3.1.86
   Nicotinamide adenine dinucleotide phosphate - reduced + Trans-Dodec-2-enoyl-[acyl-carrier protein] + 2 H+ => Nicotinamide adenine dinucleotide phosphate + Dodecanoyl-ACP (n-C12:0ACP)  (cytosol)
   Genes: 1185660.4.peg.375

17. Enoyl-[acyl-carrier-protein] reductase (NADPH) (n-C14:0), EC 2.3.1.86
   Trans-Tetradec-2-enoyl-[acyl-carrier protein] + Nicotinamide adenine dinucleotide phosphate - reduced + 2 H+ => Nicotinamide adenine dinucleotide phosphate + Myristoyl-ACP (n-C14:0ACP)  (cytosol)
   Genes: 1185660.4.peg.375

18. Enoyl-[acyl-carrier-protein] reductase (NADPH) (n-C4:0), EC 2.3.1.86
   But-2-enoyl-[acyl-carrier protein] + Nicotinamide adenine dinucleotide phosphate - reduced + 2 H+ => Butyryl-ACP (n-C4:0ACP) + Nicotinamide adenine dinucleotide phosphate  (cytosol)
   Genes: 1185660.4.peg.375

19. Enoyl-[acyl-carrier-protein] reductase (NADPH) (n-C6:0), EC 2.3.1.86
   Trans-Hex-2-enoyl-[acyl-carrier protein] + Nicotinamide adenine dinucleotide phosphate - reduced + H+ => Nicotinamide adenine dinucleotide phosphate + Hexanoyl-ACP (n-C6:0ACP)  (cytosol)
   Genes: 1185660.4.peg.375

20. 3-oxoacyl-[acyl-carrier-protein] synthase (n-C8:0), EC 2.3.1.86
   Malonyl-[acyl-carrier protein] + Hexanoyl-ACP (n-C6:0ACP) => CO2 + ACP + 3-Oxooctanoyl-[acyl-carrier protein]  (cytosol)
   Genes: (1185660.4.peg.1145 and (1185660.4.peg.1140 or 1185660.4.peg.2283)) or 1185660.4.peg.3695

21. Fatty-acyl-ACP hydrolase, EC 3.1.2.21
   ACP + H+ + Octanoate (n-C8:0) <=> H2O + Octanoyl-ACP (n-C8:0ACP)  (cytosol)
   Genes: 1185660.4.peg.769

22. Enoyl-[acyl-carrier-protein] reductase (NADPH) (n-C8:0), EC 2.3.1.86
   Nicotinamide adenine dinucleotide phosphate - reduced + H+ + Trans-Oct-2-enoyl-[acyl-carrier protein] => Octanoyl-ACP (n-C8:0ACP) + Nicotinamide adenine dinucleotide phosphate  (cytosol)
   Genes: 1185660.4.peg.375

23. Ethanolamine ammonia-lyase, EC 4.3.1.7
   Ethanolamine => Acetaldehyde + Ammonium  (cytosol)
   Genes: 1185660.4.peg.2019 or 1185660.4.peg.2020 or 1185660.4.peg.1394

24. Fatty-acid-CoA thioesterase (hexadecanoate), EC 3.1.2.2, 3.1.2.22
   Hexadecanoate (n-C16:0) + Coenzyme A + H+ <=> Palmitoyl-CoA (n-C16:0CoA) + H2O  (cytosol)
   Genes: 1185660.4.peg.2982

25. Fatty-acid-CoA thioesterase (octadecanoate), EC 3.1.2.2
   Coenzyme A + H+ + Octadecanoate (n-C18:0) <=> Stearoyl-CoA (n-C18:0CoA) + H2O  (cytosol)
   Genes: 1185660.4.peg.2982

26. Glutamate racemase, EC 5.1.1.3
   D-Glutamate <=> L-Glutamate  (cytosol)
   Genes: 1185660.4.peg.659

27. Glutamine-fructose-6-phosphate transaminase, EC 2.6.1.16
   D-Glucosamine 6-phosphate + L-Glutamate <=> D-Fructose 6-phosphate + L-Glutamine  (cytosol)
   Genes: 1185660.4.peg.3708

28. Mannose-1-phosphate guanylyltransferase (GDP), EC 2.7.7.22
   GDP C10H12N5O11P2 + D-Mannose 1-phosphate + H+ <=> GDP-D-mannose + Phosphate  (cytosol)
   Genes: 1185660.4.peg.3417 or 1185660.4.peg.3417

29. Myo-inositol 1-phosphatase, EC 3.1.3.25
   1D-myo-Inositol 1-phosphate + H2O => Phosphate + Myo-Inositol  (cytosol)
   Genes: 1185660.4.peg.2036

30. Phosphoglucosamine mutase, EC 5.4.2.10
   D-Glucosamine 6-phosphate <=> D-Glucosamine 1-phosphate  (cytosol)
   Genes: 1185660.4.peg.2619

31. Glucosamine-1-phosphate N-acetyltransferase, EC 2.3.1.157, 2.3.1.4
   D-Glucosamine 1-phosphate + Acetyl-CoA => Coenzyme A + N-Acetyl-D-glucosamine 1-phosphate + H+  (cytosol)
   Genes: 1185660.4.peg.3717 and 1185660.4.peg.3717

32. DTDP-4-dehydrorhamnose 3,5-epimerase, EC 5.1.3.13
   DTDP-4-dehydro-6-deoxy-L-mannose <=> DTDP-4-dehydro-6-deoxy-D-glucose  (cytosol)
   Genes: 1185660.4.peg.3420

33. DTDP-4-dehydrorhamnose reductase, EC 1.1.1.133
   DTDP-4-dehydro-6-deoxy-L-mannose + Nicotinamide adenine dinucleotide phosphate - reduced + H+ <=> DTDP-L-rhamnose + Nicotinamide adenine dinucleotide phosphate  (cytosol)
   Genes: 1185660.4.peg.3419 or 1185660.4.peg.3419

34. DTDPglucose 4,6-dehydratase, EC 4.2.1.46
   DTDPglucose => H2O + DTDP-4-dehydro-6-deoxy-D-glucose  (cytosol)
   Genes: 1185660.4.peg.3422 or 1185660.4.peg.3784

35. UDP-N-acetylenolpyruvoylglucosamine reductase, EC 1.3.1.98
   UDP-N-acetyl-3-O-(1-carboxyvinyl)-D-glucosamine + Nicotinamide adenine dinucleotide phosphate - reduced + H+ <=> UDP-N-acetylmuramate + Nicotinamide adenine dinucleotide phosphate  (cytosol)
   Genes: 1185660.4.peg.1848

36. UDP-N-acetylmuramoyl-L-alanine synthetase, EC 6.3.2.8
   ATP C10H12N5O13P3 + UDP-N-acetylmuramate + L-Alanine => H+ + ADP C10H12N5O10P2 + Phosphate + UDP-N-acetylmuramoyl-L-alanine  (cytosol)
   Genes: 1185660.4.peg.821

37. UDP-N-acetylmuramoyl-L-alanyl-D-glutamate synthetase, EC 6.3.2.9
   D-Glutamate + ATP C10H12N5O13P3 + UDP-N-acetylmuramoyl-L-alanine => H+ + ADP C10H12N5O10P2 + Phosphate + UDP-N-acetylmuramoyl-L-alanyl-D-glutamate  (cytosol)
   Genes: 1185660.4.peg.3119

38. UDP-N-acetylmuramoyl-L-alanyl-D-glutamyl-meso-2,6-diaminopimelate synthetase, EC 6.3.2.13
   ATP C10H12N5O13P3 + Meso-2,6-Diaminoheptanedioate + UDP-N-acetylmuramoyl-L-alanyl-D-glutamate => H+ + ADP C10H12N5O10P2 + Phosphate + UDP-N-acetylmuramoyl-L-alanyl-D-gamma-glutamyl-meso-2,6-diaminopimelate  (cytosol)
   Genes: 1185660.4.peg.817

39. UDPglucose 6-dehydrogenase, EC 1.1.1.22
   UDP-D-glucuronate + 3 H+ + 2 Nicotinamide adenine dinucleotide - reduced <=> H2O + 2 Nicotinamide adenine dinucleotide + UDPglucose  (cytosol)
   Genes: 1185660.4.peg.3418 or 1185660.4.peg.1406

Genes: 1185660.4.peg.4522, 1185660.4.peg.1143, 1185660.4.peg.409, 1185660.4.peg.401, 1185660.4.peg.3578, 1185660.4.peg.1112, 1185660.4.peg.3753, 1185660.4.peg.1145, 1185660.4.peg.1140, 1185660.4.peg.2283, 1185660.4.peg.3695, 1185660.4.peg.1496, 1185660.4.peg.375, 1185660.4.peg.2019, 1185660.4.peg.2020, 1185660.4.peg.1394, 1185660.4.peg.769, 1185660.4.peg.2982, 1185660.4.peg.3717, 1185660.4.peg.3421, 1185660.4.peg.2398, 1185660.4.peg.3708, 1185660.4.peg.659, 1185660.4.peg.3417, 1185660.4.peg.2036, 1185660.4.peg.819, 1185660.4.peg.2619, 1185660.4.peg.3420, 1185660.4.peg.3419, 1185660.4.peg.3422, 1185660.4.peg.3784, 1185660.4.peg.817, 1185660.4.peg.2692, 1185660.4.peg.820, 1185660.4.peg.3119, 1185660.4.peg.821, 1185660.4.peg.1848, 1185660.4.peg.3418, 1185660.4.peg.1406, 1185660.4.peg.818

Subsystem: Cell Envelope Biosynthesis